Organism: Leptolyngbya boryana IAM M-101, genome GCF_002142475.1 (Cyanobacteriota); 6 of 9 orthologous groups of one pathway present.

- SecA, Preprotein translocase subunit SecA (COG0653): LBWT_RS18490 (WP_017287633.1, 724 aa), LBWT_RS32595 (WP_017290347.1, 1033 aa)
- SecE, Preprotein translocase subunit SecE (COG0690): LBWT_RS17390 (WP_017287857.1, 73 aa)
- SecY, Preprotein translocase subunit SecY (COG0201): LBWT_RS00935 (WP_017291208.1, 434 aa)
- Srp, Signal recognition particle GTPase Srp/Ffh (COG0541): LBWT_RS14355 (WP_017288452.1, 495 aa)
- FtsY, Signal recognition particle GTPase FtsY (COG0552): LBWT_RS10705 (WP_017289192.1, 575 aa)
- YidC, Membrane protein insertase Oxa1/YidC/SpoIIIJ (COG0706): LBWT_RS01000 (WP_026149017.1, 387 aa)
Not found in this genome: SecB (COG1952), SecG (COG1314), Oxa1 (COG1422)

Pathway or system: Sec pathway.
